# Amino acid metabolism > degradation > arginine > urease accessory protein activities

Organism: Arabidopsis thaliana
Source: MapMan bin assignment (Mercator4 X4, Ensembl Plants 39)

Amino acid metabolism > degradation > arginine > urease accessory protein activities > ureD-type urease accessory protein (1):
URED

Amino acid metabolism > degradation > arginine > urease accessory protein activities > ureF-type urease accessory protein (1):
- UREF (urease accessory protein F)

Amino acid metabolism > degradation > arginine > urease accessory protein activities > ureG-type urease accessory protein (1):
- UREG (urease accessory protein G)

Identifier: 4.2.1.3
Parent bin: Amino acid metabolism > degradation > arginine
Child terms with annotated genes: Amino acid metabolism > degradation > arginine > urease accessory protein activities > ureD-type urease accessory protein (1); Amino acid metabolism > degradation > arginine > urease accessory protein activities > ureF-type urease accessory protein (1); Amino acid metabolism > degradation > arginine > urease accessory protein activities > ureG-type urease accessory protein (1)
